A KEGG organism pathway
Organism: Garra rufa (doctor fish) (Eukaryotes > Animals > Fishes > Cypriniformes)
The steps and any description are KEGG's general ones. This genome's genes are matched to them by orthology.

Reaction sequence 1:
Step 1: Acyl-CoA + Acetyl-CoA => 3-Oxoacyl-CoA. Acyl-CoA + Acetyl-CoA <=> CoA + 3-Oxoacyl-CoA (R00391, EC 2.3.1.16). Catalysed by acetyl-CoA acyltransferase 2: acaa2 (141287111); acetyl-CoA acyltransferase: hadhb (141348500).
Step 2: 3-Oxoacyl-CoA <=> (3S)-3-Hydroxyacyl-CoA. (3S)-3-Hydroxyacyl-CoA + NAD+ <=> 3-Oxoacyl-CoA + NADH + H+ (R01778, EC 1.1.1.211, 1.1.1.35). Catalysed by 3-hydroxyacyl-CoA dehydrogenase: hadh (141336630); enoyl-CoA hydratase / long-chain 3-hydroxyacyl-CoA dehydrogenase: hadhab (141295579), hadhaa (141348501).
Step 3: (3S)-3-Hydroxyacyl-CoA <=> trans-2,3-Dehydroacyl-CoA. (3S)-3-Hydroxyacyl-CoA <=> trans-2,3-Dehydroacyl-CoA + H2O (R02685, EC 4.2.1.17). Catalysed by enoyl-CoA hydratase: echs1 (141325340); enoyl-CoA hydratase / long-chain 3-hydroxyacyl-CoA dehydrogenase: hadhab, hadhaa.
Step 4: trans-2,3-Dehydroacyl-CoA => Acyl-CoA. Acyl-CoA + NADP+ <=> trans-2,3-Dehydroacyl-CoA + NADPH + H+ (R07162, EC 1.3.1.38). Catalysed by mitochondrial enoyl-[acyl-carrier protein] reductase / trans-2-enoyl-CoA reductase: 141283610, 141283752.
Step 5: From the substrate of step 1: Butanoyl-CoA + Acetyl-CoA => 3-Oxohexanoyl-CoA. Acetyl-CoA + Butanoyl-CoA <=> CoA + 3-Oxohexanoyl-CoA (R01177, EC 2.3.1.16). Catalysed by acetyl-CoA acyltransferase 2: acaa2; acetyl-CoA acyltransferase: hadhb.
Step 6: 3-Oxohexanoyl-CoA <=> (S)-Hydroxyhexanoyl-CoA. (S)-Hydroxyhexanoyl-CoA + NAD+ <=> 3-Oxohexanoyl-CoA + NADH + H+ (R04748, EC 1.1.1.211, 1.1.1.35). Catalysed by 3-hydroxyacyl-CoA dehydrogenase: hadh; enoyl-CoA hydratase / long-chain 3-hydroxyacyl-CoA dehydrogenase: hadhab, hadhaa.
Step 7: (S)-Hydroxyhexanoyl-CoA <=> trans-Hex-2-enoyl-CoA. (S)-Hydroxyhexanoyl-CoA <=> trans-Hex-2-enoyl-CoA + H2O (R04749, EC 4.2.1.17). Catalysed by enoyl-CoA hydratase: echs1; enoyl-CoA hydratase / long-chain 3-hydroxyacyl-CoA dehydrogenase: hadhab, hadhaa.
Step 8: trans-Hex-2-enoyl-CoA => Hexanoyl-CoA. trans-Hex-2-enoyl-CoA + NADPH + H+ <=> Hexanoyl-CoA + NADP+ (R06985, EC 1.3.1.38). Catalysed by mitochondrial enoyl-[acyl-carrier protein] reductase / trans-2-enoyl-CoA reductase: 141283610, 141283752.
Step 9: Hexanoyl-CoA + Acetyl-CoA => 3-Oxooctanoyl-CoA. Hexanoyl-CoA + Acetyl-CoA <=> CoA + 3-Oxooctanoyl-CoA (R04747, EC 2.3.1.16). Catalysed by acetyl-CoA acyltransferase 2: acaa2; acetyl-CoA acyltransferase: hadhb.
Step 10: 3-Oxooctanoyl-CoA <=> (S)-3-Hydroxyoctanoyl-CoA. (S)-3-Hydroxyoctanoyl-CoA + NAD+ <=> 3-Oxooctanoyl-CoA + NADH + H+ (R04745, EC 1.1.1.211, 1.1.1.35). Catalysed by 3-hydroxyacyl-CoA dehydrogenase: hadh; enoyl-CoA hydratase / long-chain 3-hydroxyacyl-CoA dehydrogenase: hadhab, hadhaa.
Step 11: (S)-3-Hydroxyoctanoyl-CoA <=> trans-Oct-2-enoyl-CoA. (S)-3-Hydroxyoctanoyl-CoA <=> trans-Oct-2-enoyl-CoA + H2O (R04746, EC 4.2.1.17). Catalysed by enoyl-CoA hydratase: echs1; enoyl-CoA hydratase / long-chain 3-hydroxyacyl-CoA dehydrogenase: hadhab, hadhaa.
Step 12: trans-Oct-2-enoyl-CoA => Octanoyl-CoA. Octanoyl-CoA + NADP+ <=> trans-Oct-2-enoyl-CoA + NADPH + H+ (R03776, EC 1.3.1.38). Catalysed by mitochondrial enoyl-[acyl-carrier protein] reductase / trans-2-enoyl-CoA reductase: 141283610, 141283752.
Step 13: Octanoyl-CoA + Acetyl-CoA => 3-Oxodecanoyl-CoA. Octanoyl-CoA + Acetyl-CoA <=> CoA + 3-Oxodecanoyl-CoA (R03778, EC 2.3.1.16). Catalysed by acetyl-CoA acyltransferase 2: acaa2; acetyl-CoA acyltransferase: hadhb.
Step 14: 3-Oxodecanoyl-CoA <=> (S)-Hydroxydecanoyl-CoA. (S)-Hydroxydecanoyl-CoA + NAD+ <=> 3-Oxodecanoyl-CoA + NADH + H+ (R04743, EC 1.1.1.211, 1.1.1.35). Catalysed by 3-hydroxyacyl-CoA dehydrogenase: hadh; enoyl-CoA hydratase / long-chain 3-hydroxyacyl-CoA dehydrogenase: hadhab, hadhaa.
Step 15: (S)-Hydroxydecanoyl-CoA <=> trans-Dec-2-enoyl-CoA. (S)-Hydroxydecanoyl-CoA <=> trans-Dec-2-enoyl-CoA + H2O (R04744, EC 4.2.1.17). Catalysed by enoyl-CoA hydratase: echs1; enoyl-CoA hydratase / long-chain 3-hydroxyacyl-CoA dehydrogenase: hadhab, hadhaa.
Step 16: trans-Dec-2-enoyl-CoA => Decanoyl-CoA. Decanoyl-CoA + NADP+ <=> trans-Dec-2-enoyl-CoA + NADPH + H+ (R04753, EC 1.3.1.38). Catalysed by mitochondrial enoyl-[acyl-carrier protein] reductase / trans-2-enoyl-CoA reductase: 141283610, 141283752.
Step 17: Decanoyl-CoA + Acetyl-CoA => 3-Oxododecanoyl-CoA. Decanoyl-CoA + Acetyl-CoA <=> CoA + 3-Oxododecanoyl-CoA (R04742, EC 2.3.1.16). Catalysed by acetyl-CoA acyltransferase 2: acaa2; acetyl-CoA acyltransferase: hadhb.
Step 18: 3-Oxododecanoyl-CoA <=> (S)-3-Hydroxydodecanoyl-CoA. (S)-3-Hydroxydodecanoyl-CoA + NAD+ <=> 3-Oxododecanoyl-CoA + NADH + H+ (R04741, EC 1.1.1.211, 1.1.1.35). Catalysed by 3-hydroxyacyl-CoA dehydrogenase: hadh; enoyl-CoA hydratase / long-chain 3-hydroxyacyl-CoA dehydrogenase: hadhab, hadhaa.
Step 19: (S)-3-Hydroxydodecanoyl-CoA <=> 2-trans-Dodecenoyl-CoA. (S)-3-Hydroxydodecanoyl-CoA <=> 2-trans-Dodecenoyl-CoA + H2O (R04170, EC 4.2.1.17). Catalysed by enoyl-CoA hydratase: echs1; enoyl-CoA hydratase / long-chain 3-hydroxyacyl-CoA dehydrogenase: hadhab, hadhaa.
Step 20: 2-trans-Dodecenoyl-CoA => Lauroyl-CoA. Lauroyl-CoA + NADP+ <=> 2-trans-Dodecenoyl-CoA + NADPH + H+ (R03856, EC 1.3.1.38). Catalysed by mitochondrial enoyl-[acyl-carrier protein] reductase / trans-2-enoyl-CoA reductase: 141283610, 141283752.
Step 21: Lauroyl-CoA + Acetyl-CoA => 3-Oxotetradecanoyl-CoA. Lauroyl-CoA + Acetyl-CoA <=> CoA + 3-Oxotetradecanoyl-CoA (R03858, EC 2.3.1.16). Catalysed by acetyl-CoA acyltransferase 2: acaa2; acetyl-CoA acyltransferase: hadhb.
Step 22: 3-Oxotetradecanoyl-CoA <=> (S)-3-Hydroxytetradecanoyl-CoA. (S)-3-Hydroxytetradecanoyl-CoA + NAD+ <=> 3-Oxotetradecanoyl-CoA + NADH (R04739, EC 1.1.1.211, 1.1.1.35). Catalysed by 3-hydroxyacyl-CoA dehydrogenase: hadh; enoyl-CoA hydratase / long-chain 3-hydroxyacyl-CoA dehydrogenase: hadhab, hadhaa.
Step 23: (S)-3-Hydroxytetradecanoyl-CoA <=> trans-Tetradec-2-enoyl-CoA. (S)-3-Hydroxytetradecanoyl-CoA <=> trans-Tetradec-2-enoyl-CoA + H2O (R04740, EC 4.2.1.17). Catalysed by enoyl-CoA hydratase: echs1; enoyl-CoA hydratase / long-chain 3-hydroxyacyl-CoA dehydrogenase: hadhab, hadhaa.
Step 24: trans-Tetradec-2-enoyl-CoA => Tetradecanoyl-CoA. Tetradecanoyl-CoA + NADP+ <=> trans-Tetradec-2-enoyl-CoA + NADPH + H+ (R03989, EC 1.3.1.38). Catalysed by mitochondrial enoyl-[acyl-carrier protein] reductase / trans-2-enoyl-CoA reductase: 141283610, 141283752.
Step 25: Tetradecanoyl-CoA + Acetyl-CoA => 3-Oxopalmitoyl-CoA. Tetradecanoyl-CoA + Acetyl-CoA <=> CoA + 3-Oxopalmitoyl-CoA (R03991, EC 2.3.1.16). Catalysed by acetyl-CoA acyltransferase 2: acaa2; acetyl-CoA acyltransferase: hadhb.
Step 26: 3-Oxopalmitoyl-CoA <=> (S)-3-Hydroxyhexadecanoyl-CoA. (S)-3-Hydroxyhexadecanoyl-CoA + NAD+ <=> 3-Oxopalmitoyl-CoA + NADH + H+ (R04737, EC 1.1.1.211, 1.1.1.35). Catalysed by 3-hydroxyacyl-CoA dehydrogenase: hadh; enoyl-CoA hydratase / long-chain 3-hydroxyacyl-CoA dehydrogenase: hadhab, hadhaa.
Step 27: (S)-3-Hydroxyhexadecanoyl-CoA <=> trans-Hexadec-2-enoyl-CoA. (S)-3-Hydroxyhexadecanoyl-CoA <=> trans-Hexadec-2-enoyl-CoA + H2O (R04738, EC 4.2.1.17). Catalysed by enoyl-CoA hydratase: echs1; enoyl-CoA hydratase / long-chain 3-hydroxyacyl-CoA dehydrogenase: hadhab, hadhaa.
Step 28: trans-Hexadec-2-enoyl-CoA => Palmitoyl-CoA. Palmitoyl-CoA + NADP+ <=> trans-Hexadec-2-enoyl-CoA + NADPH + H+ (R01278, EC 1.3.1.38). Catalysed by mitochondrial enoyl-[acyl-carrier protein] reductase / trans-2-enoyl-CoA reductase: 141283610, 141283752.

Further reactions:
- Palmitoyl-CoA => Hexadecanoic acid. Palmitoyl-CoA + H2O <=> CoA + Hexadecanoic acid (R01274, EC 3.1.2.2, 3.1.2.22). Catalysed by acyl-coenzyme A thioesterase 1/2/4: 141283090, acot20 (141283286); palmitoyl-protein thioesterase: ppt2a.2 (141285248), ppt1 (141289998), ppt2b (141338560).
- Malonyl-CoA + Very-long-chain acyl-CoA => Very-long-chain 3-oxoacyl-CoA. Very-long-chain acyl-CoA + Malonyl-CoA <=> Very-long-chain 3-oxoacyl-CoA + CO2 + CoA (R10825, EC 2.3.1.199). Catalysed by elongation of very long chain fatty acids protein 6: elovl6 (141288222), elovl6l (141326324); elongation of very long chain fatty acids protein 2: elovl2 (141300917); elongation of very long chain fatty acids protein 5: elovl5 (141325526); elongation of very long chain fatty acids protein 1: elovl1a (141344083); elongation of very long chain fatty acids protein 4: elovl8b (141287130), 141287141, elovl4b (141290474), elovl4a (141342177), elovl8a (141343621); elongation of very long chain fatty acids protein 7: elovl7a (141286575), elovl7b (141299074).
- Very-long-chain 3-oxoacyl-CoA => Very-long-chain (3R)-3-hydroxyacyl-CoA. Very-long-chain (3R)-3-hydroxyacyl-CoA + NADP+ <=> Very-long-chain 3-oxoacyl-CoA + NADPH + H+ (R10826, EC 1.1.1.330). Catalysed by 17beta-estradiol 17-dehydrogenase / very-long-chain 3-oxoacyl-CoA reductase: hsd17b12a (141301709), hsd17b12b (141331071), hsd20b2 (141335830).
- Very-long-chain (3R)-3-hydroxyacyl-CoA => Very-long-chain trans-2,3-dehydroacyl-CoA. Very-long-chain (3R)-3-hydroxyacyl-CoA <=> Very-long-chain trans-2,3-dehydroacyl-CoA + H2O (R10827, EC 4.2.1.134). Catalysed by very-long-chain (3R)-3-hydroxyacyl-CoA dehydratase: hacd1 (141331833), hacd4 (141332360), hacd2 (141340996), hacd3 (141345723).
- Very-long-chain trans-2,3-dehydroacyl-CoA => Long-chain acyl-CoA. Very-long-chain acyl-CoA + NADP+ <=> Very-long-chain trans-2,3-dehydroacyl-CoA + NADPH + H+ (R10828, EC 1.3.1.93). Catalysed by very-long-chain enoyl-CoA reductase: tecrl2a (141300267), 141305397, tecra (141332728), tecrb (141336660), tecrl2b (141344780).
- Long-chain acyl-CoA => Long-chain fatty acid. Long-chain acyl-CoA + H2O <=> Long-chain fatty acid + CoA (R09450, EC 3.1.2.2). Catalysed by acyl-coenzyme A thioesterase 1/2/4: 141283090, acot20; acyl-coenzyme A thioesterase THEM4: them4 (141343343); acyl-coenzyme A thioesterase MBLAC2: mblac2 (141335208).

The pathway described above: Fatty acid elongation - Garra rufa (doctor fish)
KEGG pathway grf00062
Class: Metabolism > Lipid metabolism

Modules complete in this genome:
- Fatty acid elongation in endoplasmic reticulum (M00415)
- Fatty acid elongation in mitochondria (M00085)
